Pathway: Purine metabolism - Bathymodiolus thermophilus thioautotrophic gill symbiont
KEGG pathway bthg00230
Organism: Bathymodiolus thermophilus thioautotrophic gill symbiont (Prokaryotes > Bacteria > other Gammaproteobacteria > unclassified Gammaproteobacteria)
The steps and any description are KEGG's general ones. This genome's genes are matched to them by orthology.
Class: Metabolism > Nucleotide metabolism

De novo purine biosynthesis, PRPP + glutamine => IMP (module M00048, complete in this genome):
1. 5-Phospho-alpha-D-ribose 1-diphosphate + L-Glutamine => 5-Phosphoribosylamine. 5-Phosphoribosylamine + Diphosphate + L-Glutamate <=> L-Glutamine + 5-Phospho-alpha-D-ribose 1-diphosphate + H2O (R01072, EC 2.4.2.14). Catalysed by amidophosphoribosyltransferase: MS2017_0164.
2. 5-Phosphoribosylamine => 5'-Phosphoribosylglycinamide. ATP + 5-Phosphoribosylamine + Glycine <=> ADP + Orthophosphate + 5'-Phosphoribosylglycinamide (R04144, EC 6.3.4.13). Catalysed by phosphoribosylamine---glycine ligase: MS2017_2104.
3. 5'-Phosphoribosylglycinamide => 5'-Phosphoribosyl-N-formylglycinamide. 10-Formyltetrahydrofolate + 5'-Phosphoribosylglycinamide <=> Tetrahydrofolate + 5'-Phosphoribosyl-N-formylglycinamide (R04325, EC 2.1.2.2). Catalysed by phosphoribosylglycinamide formyltransferase 1: MS2017_0392.
4. 5'-Phosphoribosyl-N-formylglycinamide => 2-(Formamido)-N1-(5'-phosphoribosyl)acetamidine. ATP + 5'-Phosphoribosyl-N-formylglycinamide + L-Glutamine + H2O <=> ADP + Orthophosphate + 2-(Formamido)-N1-(5'-phosphoribosyl)acetamidine + L-Glutamate (R04463, EC 6.3.5.3). Catalysed by phosphoribosylformylglycinamidine synthase: MS2017_1444.
5. 2-(Formamido)-N1-(5'-phosphoribosyl)acetamidine => Aminoimidazole ribotide. ATP + 2-(Formamido)-N1-(5'-phosphoribosyl)acetamidine <=> ADP + Orthophosphate + Aminoimidazole ribotide (R04208, EC 6.3.3.1). Catalysed by phosphoribosylformylglycinamidine cyclo-ligase: MS2017_0393.
6. Aminoimidazole ribotide => 5-Carboxyamino-1-(5-phospho-D-ribosyl)imidazole. ATP + Aminoimidazole ribotide + HCO3- <=> ADP + Orthophosphate + 5-Carboxyamino-1-(5-phospho-D-ribosyl)imidazole (R07404, EC 6.3.4.18). Catalysed by 5-(carboxyamino)imidazole ribonucleotide synthase: MS2017_1712.
7. 5-Carboxyamino-1-(5-phospho-D-ribosyl)imidazole <=> 1-(5-Phospho-D-ribosyl)-5-amino-4-imidazolecarboxylate (R07405, EC 5.4.99.18). Catalysed by 5-(carboxyamino)imidazole ribonucleotide mutase: MS2017_1711.
8. 1-(5-Phospho-D-ribosyl)-5-amino-4-imidazolecarboxylate <=> 1-(5'-Phosphoribosyl)-5-amino-4-(N-succinocarboxamide)-imidazole. ATP + 1-(5-Phospho-D-ribosyl)-5-amino-4-imidazolecarboxylate + L-Aspartate <=> ADP + Orthophosphate + 1-(5'-Phosphoribosyl)-5-amino-4-(N-succinocarboxamide)-imidazole (R04591, EC 6.3.2.6). Catalysed by phosphoribosylaminoimidazole-succinocarboxamide synthase: MS2017_0062.
9. 1-(5'-Phosphoribosyl)-5-amino-4-(N-succinocarboxamide)-imidazole <=> 1-(5'-Phosphoribosyl)-5-amino-4-imidazolecarboxamide. 1-(5'-Phosphoribosyl)-5-amino-4-(N-succinocarboxamide)-imidazole <=> Fumarate + 1-(5'-Phosphoribosyl)-5-amino-4-imidazolecarboxamide (R04559, EC 4.3.2.2). Catalysed by adenylosuccinate lyase: MS2017_0183.
10. 1-(5'-Phosphoribosyl)-5-amino-4-imidazolecarboxamide => 1-(5'-Phosphoribosyl)-5-formamido-4-imidazolecarboxamide. 10-Formyltetrahydrofolate + 1-(5'-Phosphoribosyl)-5-amino-4-imidazolecarboxamide <=> Tetrahydrofolate + 1-(5'-Phosphoribosyl)-5-formamido-4-imidazolecarboxamide (R04560, EC 2.1.2.3). Catalysed by phosphoribosylaminoimidazolecarboxamide formyltransferase / IMP cyclohydrolase: MS2017_0220.
11. 1-(5'-Phosphoribosyl)-5-formamido-4-imidazolecarboxamide <=> IMP. IMP + H2O <=> 1-(5'-Phosphoribosyl)-5-formamido-4-imidazolecarboxamide (R01127, EC 3.5.4.10). Catalysed by phosphoribosylaminoimidazolecarboxamide formyltransferase / IMP cyclohydrolase: MS2017_0220.

Guanine ribonucleotide biosynthesis, IMP => GDP,GTP (module M00050, partly present):
1. IMP => Xanthosine 5'-phosphate. IMP + NAD+ + H2O <=> Xanthosine 5'-phosphate + NADH + H+ (R01130, EC 1.1.1.205). Catalysed by IMP dehydrogenase: MS2017_1147.
2. Xanthosine 5'-phosphate => GMP. ATP + Xanthosine 5'-phosphate + Ammonia <=> AMP + Diphosphate + GMP (R01230, EC 6.3.5.2). Catalysed by GMP synthase (glutamine-hydrolysing): MS2017_0332. Alternatively: ATP + Xanthosine 5'-phosphate + L-Glutamine + H2O <=> AMP + Diphosphate + GMP + L-Glutamate (R01231, EC 6.3.5.2). Catalysed by GMP synthase (glutamine-hydrolysing): MS2017_0332.
3. GMP <=> GDP. ATP + GMP <=> ADP + GDP (R00332, EC 2.7.4.8). Catalysed by guanylate kinase: MS2017_1010.
4. GDP <=> GTP. Reaction R00330. No gene is listed for this step.

Adenine ribonucleotide degradation, AMP => Urate (module M00958, partly present):
1. AMP => IMP. Reaction R00181. No gene is listed for this step.
2. IMP => Inosine. IMP + H2O <=> Inosine + Orthophosphate (R01126, EC 3.1.3.5, 3.1.3.-). Catalysed by 5'-nucleotidase: MS2017_0712; 5'/3'-nucleotidase: MS2017_0339; GMP/IMP 5'-nucleotidase: MS2017_2009.
3. From the substrate of step 1: AMP => Adenosine. AMP + H2O <=> Adenosine + Orthophosphate (R00183, EC 3.1.3.5). Catalysed by 5'-nucleotidase: MS2017_0712; 5'/3'-nucleotidase: MS2017_0339.
4. Adenosine => Inosine. Adenosine + H2O <=> Inosine + Ammonia (R01560, EC 3.5.4.4). Catalysed by purine-nucleoside/S-methyl-5'-thioadenosine phosphorylase / adenosine deaminase: MS2017_1584.
5. Inosine <=> Hypoxanthine. Inosine + Orthophosphate <=> Hypoxanthine + alpha-D-Ribose 1-phosphate (R01863, EC 2.4.2.1). Catalysed by purine-nucleoside/S-methyl-5'-thioadenosine phosphorylase / adenosine deaminase: MS2017_1584.
6. Hypoxanthine => Xanthine. Reaction R01768 or R01769. No gene is listed for this step.
7. Xanthine => Urate. Reaction R02103 or R02107. No gene is listed for this step.

Adenine ribonucleotide biosynthesis, IMP => ADP,ATP (module M00049, partly present):
1. IMP => N6-(1,2-Dicarboxyethyl)-AMP. GTP + IMP + L-Aspartate <=> GDP + Orthophosphate + N6-(1,2-Dicarboxyethyl)-AMP (R01135, EC 6.3.4.4). Catalysed by adenylosuccinate synthase: MS2017_1228.
2. N6-(1,2-Dicarboxyethyl)-AMP => AMP. N6-(1,2-Dicarboxyethyl)-AMP <=> Fumarate + AMP (R01083, EC 4.3.2.2). Catalysed by adenylosuccinate lyase: MS2017_0183.
3. AMP <=> ADP. ATP + AMP <=> 2 ADP (R00127, EC 2.7.4.3). Catalysed by adenylate kinase: MS2017_0098.
4. ADP <=> ATP. Reaction R00331. No gene is listed for this step.

Guanine ribonucleotide degradation, GMP => Urate (module M00959, partly present):
1. GMP => Guanosine. GMP + H2O <=> Guanosine + Orthophosphate (R01227, EC 3.1.3.5, 3.1.3.-). Catalysed by 5'-nucleotidase: MS2017_0712; 5'/3'-nucleotidase: MS2017_0339; GMP/IMP 5'-nucleotidase: MS2017_2009.
2. Guanosine <=> Guanine. Guanosine + Orthophosphate <=> Guanine + alpha-D-Ribose 1-phosphate (R02147, EC 2.4.2.1). Catalysed by purine-nucleoside/S-methyl-5'-thioadenosine phosphorylase / adenosine deaminase: MS2017_1584.
3. Guanine => Xanthine. Reaction R01676. No gene is listed for this step.
4. Xanthine => Urate. Reaction R02103 or R02107. No gene is listed for this step.

Further reactions:
  D-Ribose 5-phosphate => 5-Phospho-alpha-D-ribose 1-diphosphate. ATP + D-Ribose 5-phosphate <=> AMP + 5-Phospho-alpha-D-ribose 1-diphosphate (R01049, EC 2.7.6.1). Catalysed by ribose-phosphate pyrophosphokinase: MS2017_1974.
  dAMP <=> dADP. ATP + dAMP <=> ADP + dADP (R01547, EC 2.7.4.3). Catalysed by adenylate kinase: MS2017_0098.
  dAMP <=> Deoxyadenosine. dAMP + H2O <=> Deoxyadenosine + Orthophosphate (R02088, EC 3.1.3.5). Catalysed by 5'-nucleotidase: MS2017_0712; 5'/3'-nucleotidase: MS2017_0339.
  Adenosine <=> AMP. ATP + Adenosine <=> ADP + AMP (R00185, EC 2.7.1.20). Catalysed by adenosine kinase: MS2017_2180.
  Adenosine <=> Adenine. Adenosine + Orthophosphate <=> Adenine + alpha-D-Ribose 1-phosphate (R01561, EC 2.4.2.1). Catalysed by purine-nucleoside/S-methyl-5'-thioadenosine phosphorylase / adenosine deaminase: MS2017_1584.
  Xanthosine 5'-phosphate => Xanthosine. Xanthosine 5'-phosphate + H2O <=> Xanthosine + Orthophosphate (R02719, EC 3.1.3.5). Catalysed by 5'-nucleotidase: MS2017_0712; 5'/3'-nucleotidase: MS2017_0339.
  P1,P4-Bis(5'-adenosyl)tetraphosphate => ADP. P1,P4-Bis(5'-adenosyl)tetraphosphate + H2O <=> 2 ADP (R00125, EC 3.6.1.41). Catalysed by bis(5'-nucleosyl)-tetraphosphatase (symmetrical): MS2017_1019.
  ADP => dADP. dADP + Thioredoxin disulfide + H2O <=> Thioredoxin + ADP (R02017, EC 1.17.4.1). Catalysed by ribonucleoside-diphosphate reductase alpha chain: MS2017_1053; ribonucleoside-diphosphate reductase beta chain: MS2017_1050.
  3',5'-Cyclic AMP => AMP. 3',5'-Cyclic AMP + H2O <=> AMP (R00191, EC 3.1.4.53). Catalysed by 3',5'-cyclic-AMP phosphodiesterase: MS2017_0714.
  GDP => dGDP. dGDP + Thioredoxin disulfide + H2O <=> GDP + Thioredoxin (R02019, EC 1.17.4.1). Catalysed by ribonucleoside-diphosphate reductase alpha chain: MS2017_1053; ribonucleoside-diphosphate reductase beta chain: MS2017_1050.
  dGTP => dGMP. dGTP + H2O <=> dGMP + Diphosphate (R01855, EC 3.6.1.-). Catalysed by XTP/dITP diphosphohydrolase: MS2017_1781.
  dGMP <=> Deoxyguanosine. dGMP + H2O <=> Deoxyguanosine + Orthophosphate (R01968, EC 3.1.3.5). Catalysed by 5'-nucleotidase: MS2017_0712; 5'/3'-nucleotidase: MS2017_0339.
  dGMP <=> dGDP. ATP + dGMP <=> ADP + dGDP (R02090, EC 2.7.4.8). Catalysed by guanylate kinase: MS2017_1010.
  N6-Succino-2-amino-2'-deoxyadenylate => dZMP. N6-Succino-2-amino-2'-deoxyadenylate <=> dZMP + Fumarate (R12851, EC 4.3.2.2). Catalysed by adenylosuccinate lyase: MS2017_0183.
  dZMP => dZDP. dZMP + ATP <=> dZDP + ADP (R12852, EC 2.7.4.8). Catalysed by guanylate kinase: MS2017_1010.
  GTP => Guanosine 3'-diphosphate 5'-triphosphate. ATP + GTP <=> AMP + Guanosine 3'-diphosphate 5'-triphosphate (R00429, EC 2.7.6.5). Catalysed by GTP diphosphokinase / guanosine-3',5'-bis(diphosphate) 3'-diphosphatase: MS2017_1098.
  Guanosine 3',5'-bis(diphosphate) <=> GDP. Guanosine 3',5'-bis(diphosphate) + H2O <=> GDP + Diphosphate (R00336, EC 3.1.7.2). Catalysed by GTP diphosphokinase / guanosine-3',5'-bis(diphosphate) 3'-diphosphatase: MS2017_1098.
  ITP => IMP. ITP + H2O <=> IMP + Diphosphate (R00720, EC 3.6.1.66). Catalysed by XTP/dITP diphosphohydrolase: MS2017_1781.
  ADP-ribose => D-Ribose 5-phosphate. ADP-ribose + H2O <=> AMP + D-Ribose 5-phosphate (R01054, EC 3.6.1.-). Catalysed by ADP compounds hydrolase: MS2017_1993.
  alpha-D-Ribose 1-phosphate <=> D-Ribose 5-phosphate (R01057, EC 5.4.2.2). Catalysed by phosphomannomutase / phosphoglucomutase: MS2017_0894.
  XTP => Xanthosine 5'-phosphate. XTP + H2O <=> Xanthosine 5'-phosphate + Diphosphate (R02720, EC 3.6.1.66). Catalysed by XTP/dITP diphosphohydrolase: MS2017_1781.
  dITP => 2'-Deoxyinosine 5'-phosphate. dITP + H2O <=> 2'-Deoxyinosine 5'-phosphate + Diphosphate (R03531, EC 3.6.1.66). Catalysed by XTP/dITP diphosphohydrolase: MS2017_1781.
  3'-AMP => Adenosine. 3'-AMP + H2O <=> Adenosine + Orthophosphate (R01562, EC 3.1.3.6). Catalysed by 5'/3'-nucleotidase: MS2017_0339.
  Guanosine 3'-phosphate => Guanosine. Guanosine 3'-phosphate + H2O <=> Guanosine + Orthophosphate (R02148, EC 3.1.3.6). Catalysed by 5'/3'-nucleotidase: MS2017_0339.
  Sulfate => Adenylyl sulfate. ATP + Sulfate <=> Diphosphate + Adenylyl sulfate (R00529, EC 2.7.7.4). Catalysed by sulfate adenylyltransferase: MS2017_2049.

Modules complete in this genome:
  De novo purine biosynthesis, PRPP + glutamine => IMP (M00048)
  PRPP biosynthesis, ribose-5P => PRPP (M00005)
